guanosine nucleotides degradation II

Organism: Pseudomonas fluorescens SBW25
Source: PFLU216595Cyc 22.5 (computationally predicted pathway/genome database)

Reactions in order:
1. GMP + H2O => guanosine + phosphate (EC 3.1.3.5; RXN-7609)
   enzyme: 5'-nucleotidase SurE, encoded by PFLU_RS06415
   enzyme: 5'-nucleotidase, encoded by PFLU_RS08400, PFLU_RS00230
2. guanosine + H2O => D-ribofuranose + guanine (EC 3.2.2.1; RXN0-366)
   enzyme: nucleoside hydrolase, encoded by PFLU_RS20350
3. H+ + H2O + guanine => ammonium + xanthine (EC 3.5.4.3; GUANINE-DEAMINASE-RXN)
   enzyme: guanine deaminase, encoded by guaD (PFLU_RS22515)
4. xanthine + NAD+ + H2O => urate + NADH + H+ (EC 1.17.1.4; RXN0-901)
   enzyme: xanthine dehydrogenase molybdopterin binding subunit, encoded by xdhB (PFLU_RS22505)
   enzyme: xanthine dehydrogenase small subunit, encoded by xdhA (PFLU_RS22500)

Genes (7): PFLU_RS06415, PFLU_RS08400, PFLU_RS00230, PFLU_RS20350, guaD, xdhB, xdhA

Identifier: PWY-6606
Pathway class: Guanosine Nucleotide Degradation
Evidence: computational
